Organism: Tindallia magadiensis. Proteins placed by automatic annotation (unreviewed entries).

Sub-pathway: sn-glycerol 3-phosphate from glycerol
Step 1 of 1: glycerol kinase (EC 2.7.1.30). Genes: glpK (SAMN05192551_104240, A0A1I3E4P2)
  glycerol + ATP = sn-glycerol 3-phosphate + ADP + H(+) [RHEA:21644]

Pathway: glycerol degradation via glycerol kinase pathway (polyol metabolism) in Tindallia magadiensis.
